Organism: Eucalyptus grandis

Inferred computationally, by protein orthology, from the curated rice pathway; names of forms and residue numbers follow that pathway's proteins.

Steps, following the curated links (steps without a link are placed after those that make their inputs):

(1) Tyrosine aminotransferase
L-Tyr + 2OG => L-Glu + HPP
Compartment: cytosol
Catalysed by: Homologues of aminotransferase / tyrosine transaminase, L-tyrosine:2-oxoglutarate transaminase activity (EC 2.6.1.5)
Where:
  L-Tyr = L-tyrosine zwitterion
  2OG = 2-oxoglutarate(2-)
  L-Glu = L-glutamate(1-)
  HPP = 3-(4-hydroxyphenyl)pyruvate
  Homologues of aminotransferase / tyrosine transaminase = any of LOC104440906, LOC104440877, LOC104440927, LOC104456865, LOC104448486
Followed by: step 2

(2) Conversion of HPP to HGTA
HPP + O2 => CO2 + HGTA
Compartment: cytosol
Catalysed by: Homologues of 4-hydroxylphenyl pyruvate dehydrogenase/glyoxalase family protein, 4-hydroxyphenylpyruvate dioxygenase activity (EC 1.13.11.27)
Where:
  HGTA = homogentisate
  Homologues of 4-hydroxylphenyl pyruvate dehydrogenase/glyoxalase family protein = any of LOC104442242, LOC104442261, LOC104442253
Followed by: step 3
Leads on, in another pathway, to: Conversion of HGTA to MPBQ

(3) Homogentisate 1,2-dioxygenase
O2 + HGTA => 4MAA
Compartment: cytosol
Catalysed by: Homologues of homogentisate 1,2-dioxygenase, homogentisate 1,2-dioxygenase activity (EC 1.13.11.5)
Where:
  4MAA = 4-maleylacetoacetate
  Homologues of homogentisate 1,2-dioxygenase = any of LOC104448502, LOC104448501
Followed by: step 4

(4) Maleylacetoacetate isomerase
4MAA => 4FAA
Compartment: cytosol
Catalysed by: LOC104441312, maleylacetoacetate isomerase activity (EC 5.2.1.2)
Where:
  4FAA = 4-fumarylacetoacetate(2-)
Followed by: step 5

(5) Fumarylacetoacetase
H2O + 4FAA => fumarate + ACA
Compartment: mitochondrion
Catalysed by: fumarylacetoacetase, fumarylacetoacetase activity (EC 3.7.1.2)
Where:
  fumarate = fumaric acid
  ACA = acetoacetic acid
  fumarylacetoacetase = any of Homologues of fumarylacetoacetase, LOC104436767, LOC104428575
  Homologues of fumarylacetoacetase = any of EUGRSUZ_C01444, LOC104436767

(6) Tyrosine aminotransferase
L-Tyr [plastid] + 2OG [plastid stroma] => L-Glu [plastid stroma] + p-hydroxyphenylpyruvate [plastid]
Catalysed by: Homologues of transaminase / tyrosine transaminase [plastid], L-tyrosine:2-oxoglutarate transaminase activity (EC 2.6.1.5)
Where:
  p-hydroxyphenylpyruvate = 4-hydroxyphenylpyruvic acid
  Homologues of transaminase / tyrosine transaminase = any of LOC104418243, LOC104418246, EUGRSUZ_I004632

Participating genes (17): EUGRSUZ_C01444, EUGRSUZ_I004632, LOC104418243, LOC104418246, LOC104428575, LOC104436767, LOC104440877, LOC104440906, LOC104440927, LOC104441312, LOC104442242, LOC104442253, LOC104442261, LOC104448486, LOC104448501, LOC104448502, LOC104456865

These steps make up the pathway: tyrosine degradation I
Plant Reactome R-EGR-1119506

Part of: Amino acid catabolism